L-histidine biosynthesis in Thiocapsa roseopersicina

Class: Amino-acid biosynthesis. Proteins placed by automatic annotation (unreviewed entries).

Sub-pathway: L-histidine from 5-phospho-alpha-D-ribose 1-diphosphate
Step 1 of 9: ATP phosphoribosyltransferase (EC 2.4.2.17). Genes: hisG (SAMN05421783_110114, A0A1H2XB40), hisG (SAMN05421783_11925, A0A1H3AC06)
  1-(5-phospho-beta-D-ribosyl)-ATP + diphosphate = 5-phospho-alpha-D-ribose 1-diphosphate + ATP [RHEA:18473]
Step 2 of 9: phosphoribosyl-ATP diphosphatase (EC 3.6.1.31). Genes: hisE (SAMN05421783_106161, A0A1H2V6N9)
  1-(5-phospho-beta-D-ribosyl)-ATP + H2O = 1-(5-phospho-beta-D-ribosyl)-5'-AMP + diphosphate + H(+) [RHEA:22828]
Step 3 of 9: phosphoribosyl-AMP cyclohydrolase (EC 3.5.4.19); phosphoribosyl-ATP diphosphatase (EC 3.6.1.31). Genes: hisI (SAMN05421783_106162, A0A1H2V6R5)
  1-(5-phospho-beta-D-ribosyl)-5'-AMP + H2O = 1-(5-phospho-beta-D-ribosyl)-5-[(5-phospho-beta-D-ribosylamino)methylideneamino]imidazole-4-carboxamide [RHEA:20049]
  1-(5-phospho-beta-D-ribosyl)-ATP + H2O = 1-(5-phospho-beta-D-ribosyl)-5'-AMP + diphosphate + H(+) [RHEA:22828]
Step 4 of 9: 1-(5-phosphoribosyl)-5-[(5-phosphoribosylamino)methylideneamino]imidazole-4-carboxamide isomerase (EC 5.3.1.16). Genes: hisA (SAMN05421783_106163, A0A1H2V6V2)
  1-(5-phospho-beta-D-ribosyl)-5-[(5-phospho-beta-D-ribosylamino)methylideneamino]imidazole-4-carboxamide = 5-[(5-phospho-1-deoxy-D-ribulos-1-ylimino)methylamino]-1-(5-phospho-beta-D-ribosyl)imidazole-4-carboxamide [RHEA:15469]
Step 5 of 9: imidazole glycerol-phosphate synthase (EC 4.3.2.10); glutaminase (EC 3.5.1.2). Genes: hisH (SAMN05421783_11426, A0A1H2YXK7)
  5-[(5-phospho-1-deoxy-D-ribulos-1-ylimino)methylamino]-1-(5-phospho-beta-D-ribosyl)imidazole-4-carboxamide + L-glutamine = D-erythro-1-(imidazol-4-yl)glycerol 3-phosphate + 5-amino-1-(5-phospho-beta-D-ribosyl)imidazole-4-carboxamide + L-glutamate + H(+) [RHEA:24793]
  L-glutamine + H2O = L-glutamate + NH4(+) [RHEA:15889]
Step 6 of 9: imidazoleglycerol-phosphate dehydratase (EC 4.2.1.19). Genes: hisB (SAMN05421783_106164, A0A1H2V6W8)
  D-erythro-1-(imidazol-4-yl)glycerol 3-phosphate = 3-(imidazol-4-yl)-2-oxopropyl phosphate + H2O [RHEA:11040]
Step 7 of 9: histidinol-phosphate transaminase (EC 2.6.1.9). Genes: hisC (SAMN05421783_101383, A0A1H2QQJ6), hisC (SAMN05421783_110112, A0A1H2XAY2)
  L-histidinol phosphate + 2-oxoglutarate = 3-(imidazol-4-yl)-2-oxopropyl phosphate + L-glutamate [RHEA:23744]
Step 9 of 9: histidinol dehydrogenase (EC 1.1.1.23). Genes: hisD (SAMN05421783_110113, A0A1H2XAY5)
  L-histidinol + 2 NAD(+) + H2O = L-histidine + 2 NADH + 3 H(+) [RHEA:20641]

Not placed at a step:
Other members. Genes: hisZ (SAMN05421783_11466, A0A1H2Z1C4)
